Phosphatidylinositol phosphate biosynthesis in Brevibacterium casei

Class: Phospholipid metabolism. Proteins placed by automatic annotation (unreviewed entries).

Member. Genes: I6H47_13225 (A0A7T4DJB0)
  1,2-di-(9Z-octadecenoyl)-sn-glycero-3-cytidine-5'-diphosphate + 1D-myo-inositol 3-phosphate = 1,2-di-(9Z-octadecenoyl)-sn-glycero-3-phospho-(1D-myo-inositol-3-phosphate) + CMP + H(+) [RHEA:61216]
  a CDP-1,2-diacyl-sn-glycerol + 1D-myo-inositol 3-phosphate = a 1,2-diacyl-sn-glycero-3-phospho-(1D-myo-inositol-3-phosphate) + CMP + H(+) [RHEA:60504]
